Peptidoglycan biosynthesis - Paraburkholderia graminis
KEGG pathway pgp00550
Organism: Paraburkholderia graminis (Prokaryotes > Bacteria > Betaproteobacteria > Paraburkholderia)
Derived from the reference map by orthology, which does not show that the pathway is active here.
Class: Metabolism > Glycan biosynthesis and metabolism

[Reactions]
  UDP-N-acetyl-alpha-D-glucosamine => UDP-N-acetyl-3-(1-carboxyvinyl)-D-glucosamine. Phosphoenolpyruvate + UDP-N-acetyl-alpha-D-glucosamine <=> UDP-N-acetyl-3-(1-carboxyvinyl)-D-glucosamine + Orthophosphate (R00660, EC 2.5.1.7). Catalysed by UDP-N-acetylglucosamine 1-carboxyvinyltransferase: murA (CUJ91_16195).
  UDP-N-acetyl-3-(1-carboxyvinyl)-D-glucosamine => UDP-N-acetylmuramate. UDP-N-acetylmuramate + NAD+ <=> UDP-N-acetyl-3-(1-carboxyvinyl)-D-glucosamine + NADH + H+ (R03191, EC 1.3.1.98). Catalysed by UDP-N-acetylmuramate dehydrogenase: CUJ91_14430.
  UDP-N-acetylmuramate => UDP-N-acetylmuramoyl-L-alanine. ATP + UDP-N-acetylmuramate + L-Alanine <=> ADP + Orthophosphate + UDP-N-acetylmuramoyl-L-alanine (R03193, EC 6.3.2.8). Catalysed by UDP-N-acetylmuramate--alanine ligase: CUJ91_15715.
  UDP-N-acetylmuramoyl-L-alanine => UDP-N-acetylmuramoyl-L-alanyl-D-glutamate. ATP + UDP-N-acetylmuramoyl-L-alanine + D-Glutamate <=> ADP + Orthophosphate + UDP-N-acetylmuramoyl-L-alanyl-D-glutamate (R02783, EC 6.3.2.9). Catalysed by UDP-N-acetylmuramoylalanine--D-glutamate ligase: CUJ91_15730.
  UDP-N-acetylmuramoyl-L-alanyl-gamma-D-glutamyl-L-lysine + D-Alanyl-D-alanine => UDPMurNAc(oyl-L-Ala-D-gamma-Glu-L-Lys-D-Ala-D-Ala). ATP + UDP-N-acetylmuramoyl-L-alanyl-gamma-D-glutamyl-L-lysine + D-Alanyl-D-alanine <=> ADP + Orthophosphate + UDPMurNAc(oyl-L-Ala-D-gamma-Glu-L-Lys-D-Ala-D-Ala) (R04573, EC 6.3.2.10). Catalysed by UDP-N-acetylmuramoyl-tripeptide--D-alanyl-D-alanine ligase: CUJ91_15740.
  UDPMurNAc(oyl-L-Ala-D-gamma-Glu-L-Lys-D-Ala-D-Ala) + di-trans,poly-cis-Undecaprenyl phosphate => MurAc(oyl-L-Ala-D-gamma-Glu-L-Lys-D-Ala-D-Ala)-diphospho-undecaprenol. UDPMurNAc(oyl-L-Ala-D-gamma-Glu-L-Lys-D-Ala-D-Ala) + di-trans,poly-cis-Undecaprenyl phosphate <=> UMP + MurAc(oyl-L-Ala-D-gamma-Glu-L-Lys-D-Ala-D-Ala)-diphospho-undecaprenol (R05629, EC 2.7.8.13). Catalysed by phospho-N-acetylmuramoyl-pentapeptide-transferase: CUJ91_15735.
  MurAc(oyl-L-Ala-D-gamma-Glu-L-Lys-D-Ala-D-Ala)-diphospho-undecaprenol => Undecaprenyl-diphospho-N-acetylmuramoyl-(N-acetylglucosamine)-L-alanyl-gamma-D-glutamyl-L-lysyl-D-alanyl-D-alanine. MurAc(oyl-L-Ala-D-gamma-Glu-L-Lys-D-Ala-D-Ala)-diphospho-undecaprenol + UDP-N-acetyl-alpha-D-glucosamine <=> Undecaprenyl-diphospho-N-acetylmuramoyl-(N-acetylglucosamine)-L-alanyl-gamma-D-glutamyl-L-lysyl-D-alanyl-D-alanine + UDP (R05662, EC 2.4.1.227). Catalysed by UDP-N-acetylglucosamine--N-acetylmuramyl-(pentapeptide) pyrophosphoryl-undecaprenol N-acetylglucosamine transferase: murG (CUJ91_15720).
  UDP-N-acetylmuramoyl-L-alanyl-D-glutamate => UDP-N-acetylmuramoyl-L-alanyl-gamma-D-glutamyl-meso-2,6-diaminopimelate. ATP + UDP-N-acetylmuramoyl-L-alanyl-D-glutamate + meso-2,6-Diaminoheptanedioate <=> ADP + Orthophosphate + UDP-N-acetylmuramoyl-L-alanyl-gamma-D-glutamyl-meso-2,6-diaminopimelate (R02788, EC 6.3.2.13). Catalysed by UDP-N-acetylmuramoyl-L-alanyl-D-glutamate--2,6-diaminopimelate ligase: CUJ91_15745.
  UDP-N-acetylmuramoyl-L-alanyl-gamma-D-glutamyl-meso-2,6-diaminopimelate + D-Alanyl-D-alanine => UDP-N-acetylmuramoyl-L-alanyl-D-glutamyl-6-carboxy-L-lysyl-D-alanyl-D-alanine. ATP + UDP-N-acetylmuramoyl-L-alanyl-gamma-D-glutamyl-meso-2,6-diaminopimelate + D-Alanyl-D-alanine <=> ADP + Orthophosphate + UDP-N-acetylmuramoyl-L-alanyl-D-glutamyl-6-carboxy-L-lysyl-D-alanyl-D-alanine (R04617, EC 6.3.2.10). Catalysed by UDP-N-acetylmuramoyl-tripeptide--D-alanyl-D-alanine ligase: CUJ91_15740.
  UDP-N-acetylmuramoyl-L-alanyl-D-glutamyl-6-carboxy-L-lysyl-D-alanyl-D-alanine + di-trans,poly-cis-Undecaprenyl phosphate => Undecaprenyl-diphospho-N-acetylmuramoyl-L-alanyl-D-glutamyl-meso-2,6-diaminopimeloyl-D-alanyl-D-alanine. UDP-N-acetylmuramoyl-L-alanyl-D-glutamyl-6-carboxy-L-lysyl-D-alanyl-D-alanine + di-trans,poly-cis-Undecaprenyl phosphate <=> UMP + Undecaprenyl-diphospho-N-acetylmuramoyl-L-alanyl-D-glutamyl-meso-2,6-diaminopimeloyl-D-alanyl-D-alanine (R05630, EC 2.7.8.13). Catalysed by phospho-N-acetylmuramoyl-pentapeptide-transferase: CUJ91_15735.
  Undecaprenyl-diphospho-N-acetylmuramoyl-L-alanyl-D-glutamyl-meso-2,6-diaminopimeloyl-D-alanyl-D-alanine => Undecaprenyl-diphospho-N-acetylmuramoyl-(N-acetylglucosamine)-L-alanyl-D-glutamyl-meso-2,6-diaminopimeloyl-D-alanyl-D-alanine. Undecaprenyl-diphospho-N-acetylmuramoyl-L-alanyl-D-glutamyl-meso-2,6-diaminopimeloyl-D-alanyl-D-alanine + UDP-N-acetyl-alpha-D-glucosamine <=> Undecaprenyl-diphospho-N-acetylmuramoyl-(N-acetylglucosamine)-L-alanyl-D-glutamyl-meso-2,6-diaminopimeloyl-D-alanyl-D-alanine + UDP (R05032, EC 2.4.1.227). Catalysed by UDP-N-acetylglucosamine--N-acetylmuramyl-(pentapeptide) pyrophosphoryl-undecaprenol N-acetylglucosamine transferase: murG.
  UDP-N-acetyl-3-(1-carboxyvinyl)-D-glucosamine => UDP-N-acetylmuramate. UDP-N-acetylmuramate + NADP+ <=> UDP-N-acetyl-3-(1-carboxyvinyl)-D-glucosamine + NADPH + H+ (R03192, EC 1.3.1.98). Catalysed by UDP-N-acetylmuramate dehydrogenase: CUJ91_14430.
  D-Alanine <=> D-Alanyl-D-alanine. ATP + 2 D-Alanine <=> ADP + Orthophosphate + D-Alanyl-D-alanine (R01150, EC 6.3.2.4). Catalysed by D-alanine-D-alanine ligase: CUJ91_15710.
  trans,trans-Farnesyl diphosphate => di-trans,poly-cis-Undecaprenyl diphosphate. trans,trans-Farnesyl diphosphate + 8 Isopentenyl diphosphate <=> di-trans,poly-cis-Undecaprenyl diphosphate + 8 Diphosphate (R06447, EC 2.5.1.31). Catalysed by undecaprenyl diphosphate synthase: uppS (CUJ91_10235).
  di-trans,poly-cis-Undecaprenyl diphosphate => di-trans,poly-cis-Undecaprenyl phosphate. di-trans,poly-cis-Undecaprenyl diphosphate + H2O <=> di-trans,poly-cis-Undecaprenyl phosphate + Orthophosphate (R05627, EC 3.6.1.27). Catalysed by undecaprenyl-diphosphatase: CUJ91_12620, CUJ91_13990; undecaprenyl-diphosphatase: CUJ91_33515.

[Other genes on the map]
  mtgA (CUJ91_15445): monofunctional biosynthetic peptidoglycan transglycosylase [K03814; EC 2.4.99.28]
  CUJ91_08940: penicillin-binding protein [K05366; EC 2.4.99.28, 3.4.16.4]
  CUJ91_09590: penicillin-binding protein 1A [K05366; EC 2.4.99.28, 3.4.16.4]
  CUJ91_16400: penicillin-binding protein [K05366; EC 2.4.99.28, 3.4.16.4]
  ftsW (CUJ91_15725): putative lipid II flippase FtsW [K03588; EC 2.4.99.28]
  CUJ91_00665: rod shape-determining protein RodA [K05837; EC 2.4.99.28]
  mrdA (CUJ91_00670): penicillin-binding protein 2 [K05515; EC 3.4.16.4]
  CUJ91_15750: penicillin-binding protein 2 [K03587; EC 3.4.16.4]
  CUJ91_19545: penicillin-binding protein 2 [K03587; EC 3.4.16.4]
  CUJ91_01475: D-alanyl-D-alanine carboxypeptidase [K07258; EC 3.4.16.4]
  dacB (CUJ91_14745): D-alanyl-D-alanine carboxypeptidase/D-alanyl-D-alanine-endopeptidase [K07259; EC 3.4.16.4, 3.4.21.-]
